One subsystem of 2763670.3 (emmamglass/ProbioticsAndWomensHealth), a genome-scale metabolic model of Coprococcus hominis (ex Arizal et al. 2022): 34 reactions and 43 genes.
The model file names no subsystems; reactions are grouped by the subsystem or pathway that their identifiers have in BiGG, VMH, KEGG or MetaCyc, so a group may be only a fragment of its pathway.
The model names genes by KEGG entries, such as ccel:CCDG5_0224. These are probably homologs, not this organism's own genes.

1. Coproporphyrinogen-Iii:S-Adenosyl-L-Methionine Oxidoreductase(Decarboxylating), EC 1.3.98.3, 1.3.99.22
   CoproporphyrinogenIII + 2 S-Adenosyl-L-methionine ⇌ ProtoporphyrinogenIX + 2 5'-Deoxyadenosine + 2 CO2 + 2 L-Methionine  (cytosol)
   Genes: ccel:CCDG5_0224 or hsd:SD1D_1032 or bae:BATR1942_02535

2. L-threonine-O-3-phosphate carboxy-lyase, EC 4.1.1.81
   L-Threonine phosphate + H+ → (R)-1-Aminopropan-2-yl phosphate + CO2  (cytosol)
   Genes: lut:Lupro_03140 or blau:DQQ01_09575 or coo:CCU_17260

3. Adenosylcobinamide-Phosphate Synthase, EC 6.3.1.10
   Adenosylcobyric acid + ATP + (R)-1-Aminopropan-2-yl phosphate ⇌ ADP + Phosphate + H+ + Adenosyl cobinamide phosphate  (cytosol)
   Genes: bhan:CGC63_07845

4. rxn04413, EC 2.7.1.156
   Adenosyl cobinamide + GTP ⇌ Adenosyl cobinamide phosphate + GDP + H+  (cytosol)
   Genes: csci:HDCHBGLK_00114 or anr:Ana3638_11120

5. Adenosyl cobinamide phosphate guanyltransferase, EC 2.7.7.62
   GTP + Adenosyl cobinamide phosphate ⇌ Adenosylcobinamide-GDP + PPi  (cytosol)
   Genes: csci:HDCHBGLK_00114 or anr:Ana3638_11120

6. Cobs, EC 2.7.8.26
   alpha-Ribazole + Adenosylcobinamide-GDP ⇌ Calomide + H+ + GMP  (cytosol)
   Genes: acel:acsn021_39610

7. Atp:Cob(I)Alamin Co-Beta-Adenosyltransferase, EC 2.5.1.17
   Cbl + ATP ⇌ Calomide + Triphosphate  (cytosol)
   Genes: rto:RTO_03930

8. ATP:cobinamide Cobeta-adenosyltransferase, EC 2.5.1.17
   Cobinamide + ATP ⇌ Triphosphate + Adenosyl cobinamide  (cytosol)
   Genes: rto:RTO_03930

9. ATP:cob(I)yrinic acid-a,c-diamide Cobeta-adenosyltransferase, EC 2.5.1.17
   Cob(I)yrinate diamide + ATP ⇌ Adenosyl cobyrinate diamide + Triphosphate  (cytosol)
   Genes: rto:RTO_03930

10. adenosylcobyric acid synthase (glutamine-hydrolysing), EC 6.3.5.10
   4 H2O + 4 ATP + 4 L-Glutamine + Adenosyl cobyrinate diamide ⇌ Adenosylcobyric acid + 4 ADP + 4 Phosphate + 4 L-Glutamate + 4 H+  (cytosol)
   Genes: arf:AR1Y2_1896

11. Cobyrinate:L-Glutamine Amido-Ligase (Adp-Forming), EC 6.3.5.11
   2 H2O + 2 ATP + 2 L-Glutamine + Cobyrinate ⇌ 2 ADP + 2 Phosphate + 2 L-Glutamate + 2 H+ + Cob(II)yrinate diamide  (cytosol)
   Genes: rob:CK5_24030

12. rxn06887, EC 6.3.5.9
   2 H2O + 2 ATP + 2 L-Glutamine + Hydrogenobyrinate ⇌ 2 ADP + 2 Phosphate + 2 L-Glutamate + 2 H+ + Hydrogenobyrinate diamide  (cytosol)
   Genes: rob:CK5_24030

13. Hydrogenobyrinic-Acid-A,C-Diamide:Cobalt Cobalt-Ligase (Adp-Forming), EC 6.6.1.2
   Co2+ + Hydrogenobyrinate diamide + H2O + ATP ⇌ Cob(II)yrinate diamide + ADP + Phosphate + 5 H+  (cytosol)
   Genes: aja:AJAP_07400 or blab:EYS05_00500

14. adenosylcobyric acid:(R)-1-aminopropan-2-ol ligase (ADP-forming), EC 6.3.1.10
   1-Aminopropan-2-ol + ATP + Adenosylcobyric acid ⇌ ADP + Phosphate + H+ + Adenosyl cobinamide  (cytosol)
   Genes: bhan:CGC63_07845

15. Adenosyl cobinamide kinase, EC 2.7.1.156
   Adenosyl cobinamide + ATP ⇌ Adenosyl cobinamide phosphate + ADP + H+  (cytosol)
   Genes: csci:HDCHBGLK_00114 or anr:Ana3638_11120

16. (S)-4-Amino-5-oxopentanoate 4,5-aminomutase, EC 5.4.3.8
   L-Glutamate1-semialdehyde ⇌ 5-Aminolevulinate  (cytosol)
   Genes: coo:CCU_23450

17. 5-Aminolevulinate hydro-lyase(adding 5-aminolevulinate and, EC 4.2.1.24
   2 5-Aminolevulinate → 2 H2O + H+ + Porphobilinogen  (cytosol)
   Genes: coo:CCU_23440

18. (4-[2-carboxyethyl]-3-[carboxymethyl]pyrrol-2-yl)methyltransferase (hydrolysing), EC 2.5.1.61, 4.3.1.8
   4 Porphobilinogen + H2O → Hydroxymethylbilane + 4 NH3  (cytosol)
   Genes: coo:CCU_23420

19. Hydroxymethylbilane hydro-lyase(cyclizing), EC 4.2.1.75
   Hydroxymethylbilane ⇌ H2O + UroporphyrinogenIII  (cytosol)
   Genes: ial:IALB_0540 or coo:CCU_23430

20. Uroporphyrinogen Methyltransferase, EC 2.1.1.107
   UroporphyrinogenIII + 2 S-Adenosyl-L-methionine ⇌ Precorrin 2 + 2 S-Adenosyl-homocysteine + H+  (cytosol)
   Genes: spmi:K663_06670 or coo:CCU_23430

21. S-Adenosyl-L-Methionine:Cobalt-Precorrin-5B (C1)-Methyltransferase, EC 2.1.1.195
   S-Adenosyl-L-methionine + Cobalt-precorrin 5B ⇌ S-Adenosyl-homocysteine + Cobalt-precorrin 6 + H+  (cytosol)
   Genes: fpr:FP2_02770 or pth:PTH_0951 or eel:EUBELI_20186

22. S-Adenosyl-L-methionine:precorrin-4 C20-methyltransferase, EC 2.1.1.130
   S-Adenosyl-L-methionine + Precorrin 2 ⇌ Precorrin 3A + S-Adenosyl-homocysteine + H+  (cytosol)
   Genes: era:ERE_20120

23. S-adenosyl-L-methionine:cobalt-factor-II C20-methyltransferase, EC 2.1.1.151
   Cobalt-precorrin 2 + S-Adenosyl-L-methionine ⇌ Cobalt-factor III + S-Adenosyl-homocysteine + H+  (cytosol)
   Genes: era:ERE_20120

24. S-Adenosyl-L-methionine:precorrin-3B C17-methyltransferase, EC 2.1.1.131
   Precorrin 3B + S-Adenosyl-L-methionine ⇌ Precorrin 4 + S-Adenosyl-homocysteine + 2 H+  (cytosol)
   Genes: shi:Shel_21210 or rgn:RGna_05580

25. precorrin-3B C17-methyltransferase, EC 2.1.1.131
   Cobalt-precorrin 3 + S-Adenosyl-L-methionine ⇌ Cobalt-precorrin 4 + S-Adenosyl-homocysteine + H+  (cytosol)
   Genes: shi:Shel_21210 or rgn:RGna_05580

26. S-Adenosyl-L-Methionine:1-Precorrin-6Y C5,15-Methyltransferase (C-12-Decarboxylating), EC 2.1.1.132
   Precorrin 6B + 2 S-Adenosyl-L-methionine ⇌ Precorrin 8 + CO2 + 2 S-Adenosyl-homocysteine + 2 H+  (cytosol)
   Genes: csci:HDCHBGLK_00119 or anr:Ana3638_11105 or mer:MMINT_01820

27. Precorrin 8X 11,12-methylmutase, EC 5.4.1.2, 5.4.99.61
   3 H+ + Precorrin 8 ⇌ Hydrogenobyrinate  (cytosol)
   Genes: blau:DQQ01_09565

28. Magnesium-protoporphyrin IX chelatase, EC 6.6.1.1
   Mg + Protoporphyrin + H2O + ATP ⇌ Mg-protoporphyrin IX + ADP + Phosphate + 3 H+  (cytosol)
   Genes: mka:MK0192 or tid:Thein_1998 or tpz:Tph_c03400 or blab:EYS05_00495 or mwo:MWSIV6_0920

29. Cobalt-Precorrin5A Hydrolase, EC 3.7.1.12
   Cobalt-precorrin 5 + H2O ⇌ Acetaldehyde + H+ + Cobalt-precorrin 5B  (cytosol)
   Genes: shi:Shel_21210

30. CobT, EC 2.4.2.21
   Dimethylbenzimidazole + Nicotinate ribonucleotide ⇌ H+ + Niacin + alpha-Ribazole 5'-phosphate  (cytosol)
   Genes: bpl:BURPS1106A_1037 or acel:acsn021_39630

31. alpha-ribazole 5-phosphate phosphatase, EC 3.1.3.73
   alpha-Ribazole 5'-phosphate + H2O → alpha-Ribazole + Phosphate  (cytosol)
   Genes: cct:CC1_11810 or thep:DYI95_010310

32. Atp-Dependent Ferredoxin:Protochlorophyllide-A 7,8-Oxidoreductase, EC 1.18.-.-, 1.3.7.7
   Protochlorophyllide + H2O + ATP + H+ ⇌ Chlorophyllide + ADP + Phosphate  (cytosol)
   Genes: paa:Paes_2027

33. Anaerobic Cobalt Chelatase, EC 4.99.1.3
   Sirohydrochlorin + Co2+ ⇌ 2 H+ + Cobalt-precorrin 2  (cytosol)
   Genes: cbol:CGC65_10005 or kal:KALB_1452

34. precorrin-8X methylmutase, EC 5.4.1.2, 5.4.99.60
   Cobalt-precorrin 8 ⇌ Cobyrinate + H+  (cytosol)
   Genes: blau:DQQ01_09565

Genes: fpr:FP2_02770, pth:PTH_0951, eel:EUBELI_20186, cct:CC1_11810, thep:DYI95_010310, aja:AJAP_07400, blab:EYS05_00500, spmi:K663_06670, coo:CCU_23430, ccel:CCDG5_0224, hsd:SD1D_1032, bae:BATR1942_02535, era:ERE_20120, csci:HDCHBGLK_00114, anr:Ana3638_11120, lut:Lupro_03140, blau:DQQ01_09575, coo:CCU_17260, coo:CCU_23420, coo:CCU_23450, mka:MK0192, tid:Thein_1998, tpz:Tph_c03400, blab:EYS05_00495, mwo:MWSIV6_0920, shi:Shel_21210, rgn:RGna_05580, acel:acsn021_39610, coo:CCU_23440, bpl:BURPS1106A_1037, acel:acsn021_39630, paa:Paes_2027, rto:RTO_03930, cbol:CGC65_10005, kal:KALB_1452, csci:HDCHBGLK_00119, anr:Ana3638_11105, mer:MMINT_01820, ial:IALB_0540, blau:DQQ01_09565, bhan:CGC63_07845, arf:AR1Y2_1896, rob:CK5_24030

Subsystem: Porphyrin and chlorophyll metabolism